inosine-5'-phosphate biosynthesis III in Hypericibacter adhaerens
Subsystem of Hypericibacter-adhaerens (paromita98/RECONSTRUCTION-OF-GENOME-SCALE-METABOLIC-MODEL), a genome-scale metabolic model of Hypericibacter adhaerens. It holds 8 reactions and 5 genes.

1. N6-(1,2-dicarboxyethyl)AMP AMP-lyase (fumarate-forming), EC 4.3.2.2
   Adenylosuccinate <-> AMP + Fumarate  (cytosol)
   Genes: NZ_CP042582_1_4032937_4034217 or NZ_CP042582_1_5338721_5337408

2. 1-(5'-Phosphoribosyl)-5-amino-4-(N-succinocarboxamide)-imidazole AMP-lyase, EC 4.3.2.2
   SAICAR <-> H+ + Fumarate + AICAR  (cytosol)
   Genes: NZ_CP042582_1_4032937_4034217 or NZ_CP042582_1_5338721_5337408

3. IMP 1,2-hydrolase (decyclizing), EC 3.5.4.10
   H2O + IMP <-> FAICAR  (cytosol)
   Genes: NZ_CP042582_1_5711477_5709906

4. 5-amino-1-(5-phospho-D-ribosyl)imidazole:carbon-dioxide ligase (ADP-forming), EC 6.3.4.18
   ATP + H2CO3 + AIR -> Phosphate + H+ + ADP + 5-phosphoribosyl-5-carboxyaminoimidazole  (cytosol)

5. 5-carboxyamino-1-(5-phospho-D-ribosyl)imidazole carboxymutase, EC 5.4.99.18
   5-phosphoribosyl-5-carboxyaminoimidazole <-> 5'-Phosphoribosyl-4-carboxy-5-aminoimidazole  (cytosol)

6. 1-(5-Phosphoribosyl)-5-amino-4-carboxyimidazole:L-aspartate ligase (ADP-forming), EC 6.3.2.6
   ATP + L-Aspartate + 5'-Phosphoribosyl-4-carboxy-5-aminoimidazole -> Phosphate + H+ + ADP + SAICAR  (cytosol)
   Genes: NZ_CP042582_1_3799475_3798543 or NZ_CP042582_1_4036159_4036920

7. NCAIR synthetase and NCAIR mutase, EC 6.3.4.18
   ATP + H2CO3 + AIR -> Phosphate + H+ + ADP + 5'-Phosphoribosyl-4-carboxy-5-aminoimidazole  (cytosol)

8. phosphoribosylaminoimidazole carboxylase (ATP-dependent), EC 6.3.4.18
   H2O + CO2 + ATP + AIR -> Phosphate + 2 H+ + ADP + 5'-Phosphoribosyl-4-carboxy-5-aminoimidazole  (cytosol)